698960.3 (emmamglass/bacterialvaginosis_interactions), a genome-scale metabolic model of Gardnerella greenwoodii 00703Dmash: subsystems with one or two reactions
The model file names no subsystems; reactions are grouped by the subsystem or pathway that their identifiers have in BiGG, VMH, KEGG or MetaCyc, so a group may be only a fragment of its pathway.
Gene identifiers with a prefix, such as gva:HMPREF0424_0918, appear to be sequence matches in KEGG and can belong to other species.

1. ATP:carbamate phosphotransferase, EC 2.7.2.2
   Carbamate + ATP <-> ADP + Carbamoylphosphate  (cytosol)
   Genes: haxi:HAALTHF_04080n or gva:HMPREF0424_0918 or gva:HMPREF0424_0917
2. ammonium-hydroxide:NADP+ oxidoreductase, EC 1.7.1.4
   Nitrite + 3 NADH + 4 H+ -> NH4OH + H2O + 3 NAD  (cytosol)
   Genes: mah:MEALZ_2286
Subsystem: Nitrogen metabolism

1. cis-3-Chloro-2-propene-1-ol:NAD+ oxidoreductase, EC 1.1.1.1
   cis-3-Chloro-2-propene-1-ol + NAD <-> cis-3-Chloroallyl aldehyde + NADH + H+  (cytosol)
   Genes: gva:HMPREF0424_0254
2. rxn04782, EC 4.1.1.-
   H+ + 3-Oxopropanoate <-> CO2 + Acetaldehyde  (cytosol)
Subsystem: Chloroalkane and chloroalkene degradation

1. Alcohol:Nad+ Oxidoreductase, EC 1.1.1.1
   (2-Naphthyl)methanol + NAD <-> 2-Naphthaldehyde + NADH + H+  (cytosol)
   Genes: gva:HMPREF0424_0254
2. 1-Hydroxymethylnaphthalene:Nad+ Oxidoreductase, EC 1.1.1.1
   1-Naphthalenemethanol + NAD <-> 1-Naphthaldehyde + NADH + H+  (cytosol)
   Genes: gva:HMPREF0424_0254
Subsystem: Naphthalene degradation

1. primary_alcohol:NAD+ oxidoreductase, EC 1.1.1.1, 1.1.1.71
   1-Alcohol + NAD <-> RCHO + NADH + H+  (cytosol)
   Genes: gva:HMPREF0424_0254
2. Acetyl-Coa C-Acyltransferase, Putative / 3-Ketoacyl-Coa Thiolase, Putative, EC 2.3.1.9
   2 Acetyl-CoA <-> CoA + Acetoacetyl-CoA  (cytosol)
   Genes: gva:HMPREF0424_0362
Subsystem: Fatty Acid Degradation

1. butanal dehydrogenase, EC 1.2.1.10, 1.2.1.57, 1.2.1.87
   Butanal + NAD + CoA <-> Butyryl-CoA + NADH + H+  (cytosol)
   Genes: gva:HMPREF0424_0254
2. 4-Hydroxybutanoate:NAD+ oxidoreductase, EC 1.1.1.61, 1.2.1.16
   4-Oxobutanoate + NADH + H+ <-> 4-Hydroxybutanoate + NAD  (cytosol)
   Genes: gva:HMPREF0424_0561
Subsystem: Butanoate metabolism

1. ATP:molybdopterin adenylyltransferase, EC 2.7.7.75
   Molybdopterin + ATP <-> 5'-O-{[({[(5aR,8R,9aR)-2-amino-4-oxo-6-sulfanyl-7-sulfido-3,5,5a,8,9a,10-hexahydro-4H-pyrano[3,2-g]pteridin-8-yl]methoxy}phosphinato)oxy]phosphinato}adenosine + PPi  (cytosol)
   Genes: bbay:A4V04_07180
2. Adenylyl-Molybdopterin:Molybdate Molybdate Transferase (Amp-Forming), EC 2.10.1.1
   Molybdate + H+ + 5'-O-{[({[(5aR,8R,9aR)-2-amino-4-oxo-6-sulfanyl-7-sulfido-3,5,5a,8,9a,10-hexahydro-4H-pyrano[3,2-g]pteridin-8-yl]methoxy}phosphinato)oxy]phosphinato}adenosine <-> Mo-molybdopterin + H2O + AMP  (cytosol)
   Genes: iva:Isova_2221 or aai:AARI_04680
Subsystem: molybdenum cofactor biosynthesis

1. Chloroacetic acid halidohydrolase, EC 3.8.1.2, 3.8.1.3
   Chloroacetic acid + H2O <-> Cl- + Glycolate + H+  (cytosol)
   Genes: gva:HMPREF0424_0848
Subsystem: Chlorocyclohexane and chlorobenzene degradation

1. 1D-myo-Inositol 1-phosphate phosphohydrolase, EC 3.1.3.25
   Inositol 1-phosphate + H2O -> L-Inositol + Phosphate  (cytosol)
   Genes: gva:HMPREF0424_0896
2. 1D-myo-Inositol 4-phosphate phosphohydrolase, EC 3.1.3.25
   Inositol 4-phosphate + H2O -> Phosphate + L-Inositol  (cytosol)
   Genes: gva:HMPREF0424_0896
Subsystem: Inositol phosphate metabolism

1. 2-Dehydro-3-Deoxy-D-Pentonate Glycolaldehyde-Lyase (Pyruvate-Forming), EC 4.1.2.28
   2-Dehydro-3-deoxy-D-xylonate <-> Pyruvate + Glycolaldehyde  (cytosol)
   Genes: est:DN752_12410
2. GALU, EC 2.7.7.9
   UTP + Glucose-1-phosphate <-> PPi + UDP-glucose  (cytosol)
   Genes: gva:HMPREF0424_0790
Subsystem: Pentose and glucuronate interconversions

1. Acrylamidase, EC 3.5.1.4
   Acrylamide + H2O -> Acrylate + NH3  (cytosol)
   Genes: lagg:B0E33_10030 or vei:Veis_0353
Subsystem: Styrene degradation

1. Indole Acetamide Hydrolase, EC 3.5.1.4
   Indole-3-acetamide + H2O -> Indoleacetate + NH3  (cytosol)
   Genes: lagg:B0E33_10030 or vei:Veis_0353
Subsystem: Tryptophan metabolism

1. 3-Ketolactose Hydrolase, EC 3.2.1.23
   3-Ketolactose + H2O <-> beta-D-Glucose + 3-Keto-beta-D-galactose  (cytosol)
   Genes: bbf:BBB_0459 or bbp:BBPR_0482
Subsystem: lactose degradation II

1. ALAR, EC 5.1.1.1
   L-Alanine <-> D-Alanine  (cytosol)
   Genes: coa:DR71_1499 or ain:Acin_1813 or rrs:RoseRS_2559 or gva:HMPREF0424_1052
2. ALAALAr, EC 6.3.2.4
   ATP + 2 D-Alanine -> ADP + Phosphate + H+ + Ala-Ala  (cytosol)
   Genes: gva:HMPREF0424_1233
Subsystem: D-Alanine metabolism

1. alkanesulfonate, reduced-FMN:oxygen oxidoreductase, EC 1.14.14.5
   Alkanesulfonate + O2 + FMNH2 <-> Sulfite + H2O + FMN + RCHO  (cytosol)
   Genes: pam:PANA_1376
2. Adenosine 3',5'-Bisphosphate,Sulfite:Oxidized-Thioredoxin Oxidoreductase (3'-Phosphoadenosine-5'-Phosphosulfate -Forming), EC 1.8.4.8
   3-phosphoadenylylsulfate + trdrd <-> Adenosine 3-5-bisphosphate + H+ + Sulfite + trdox  (cytosol)
Subsystem: Sulfur metabolism

1. 1-deoxy-1-imino-D-erythrose 4-phosphate synthase, EC 2.2.1.1
   ribose-5-phosphate + Aminofructose 6-phosphate <-> Iminoerythrose 4-phosphate + Sedoheptulose7-phosphate  (cytosol)
   Genes: gva:HMPREF0424_0902 or apv:Apar_0129
Subsystem: Biosynthesis of ansamycins

1. Estrone 3-sulfate sulfohydrolase, EC 3.1.6.1, 3.1.6.2
   Estrone 3-sulfate + H2O -> Estrone + Sulfate + H+  (cytosol)
   Genes: vir:X953_15095
Subsystem: Steroid hormone biosynthesis

1. rxn04673, EC 2.5.1.-
   1-4-Dihydroxy-2-naphthoate + Phytyl diphosphate -> Demethylphylloquinone + CO2 + PPi + 2 H+  (cytosol)
   Genes: gva:HMPREF0424_0615
2. Tyrosine Transaminase, EC 2.6.1.1, 2.6.1.5, 2.6.1.57
   L-Tyrosine + 2-Oxoglutarate <-> L-Glutamate + p-hydroxyphenylpyruvate  (cytosol)
   Genes: gva:HMPREF0424_1220 or gva:HMPREF0424_0235
Subsystem: Ubiquinone and other terpenoid-quinone biosynthesis

1. (R)-Prunasin beta-D-glucohydrolase, EC 3.2.1.118
   H2O + (R)-Prunasin <-> Mandelonitrile + ALPHA-D-GLUCOSE  (cytosol)
   Genes: now:GBF35_11770
2. amygdalin beta-glucosidase, EC 3.2.1.117
   (R)-Prunasin + ALPHA-D-GLUCOSE <-> (R)-Amygdalin + H2O  (cytosol)
   Genes: now:GBF35_11770
Subsystem: Cyanoamino acid metabolism

1. Beta-D-Glucosyl-2-Coumarinate Glucohydrolase, EC 3.2.1.21
   beta-D-Glucosyl-2-coumarinate + H2O <-> 2-Coumarinate + beta-D-Glucose  (cytosol)
   Genes: now:GBF35_11770
Subsystem: Phenylpropanoid biosynthesis

1. Biotin:CoA ligase (AMP-forming), EC 6.2.1.11, 6.3.4.10, 6.3.4.11
   BIOT + ATP -> Biotinyl-5-AMP + PPi  (cytosol)
   Genes: wci:WS105_0555 or gva:HMPREF0424_1201
2. Biotinyl-5'-AMP:apo-[carboxylase] ligase (AMP-forming), EC 6.3.4.10, 6.3.4.11, 6.3.4.15
   Apo-[carboxylase] + Biotinyl-5-AMP <-> AMP + 2 H+ + Holo-[carboxylase]  (cytosol)
   Genes: wci:WS105_0555 or gva:HMPREF0424_1201
Subsystem: Biotin metabolism

1. N-Acetyl-D-galactosaminyl-(N-acetylneuraminyl)-D-galactosyl-D- glucosylceramide N-acetylhexosaminohydrolase, EC 3.2.1.52
   GM2 + H2O <-> N-Acetyl-beta-D-galactosamine + GM3  (cytosol)
   Genes: vig:BKP57_05100
Subsystem: Glycosphingolipid biosynthesis - ganglio series

1. rxn07486, EC 2.7.1.69
   L-Ascorbate + Protein N-pros-phosphohistidine <-> L-Ascorbate 6-phosphate + Protein histidine  (cytosol)
   Genes: gva:HMPREF0424_1267 or gva:HMPREF0424_1264 or gva:HMPREF0424_1266 or gva:HMPREF0424_0633
Subsystem: Ascorbate and aldarate metabolism

1. Hydroxymethylglutaryl Coa Synthase, Mitochondrial, EC 2.3.3.10, 4.1.3.5
   Acetoacetyl-CoA + H2O + Acetyl-CoA -> HMG-CoA + CoA + H+  (cytosol)
   Genes: gva:HMPREF0424_0359
Subsystem: Synthesis and degradation of ketone bodies

1. Glu-Trna(Gln):L-Glutamine Amido-Ligase(Adp-Forming), EC 6.3.5.7
   Glu-tRNA(Gln) + H2O + ATP + L-Glutamine <-> Gln-tRNA(Gln) + ADP + Phosphate + L-Glutamate + H+  (cytosol)
   Genes: gvg:HMPREF0421_20064 or ert:EUR_22340 or gvg:HMPREF0421_20063 or nac:AQV86_03005 or gvg:HMPREF0421_20065
2. Asp-tRNA(Asn):L-glutamine amido-ligase (ADP-forming), EC 6.3.5.6
   Asn-tRNA(Asn) + ADP + Phosphate + L-Glutamate + 2 H+ <-> Asp-tRNA(Asn) + H2O + ATP + L-Glutamine  (cytosol)
   Genes: gvg:HMPREF0421_20064 or ert:EUR_22340 or gvg:HMPREF0421_20063 or nac:AQV86_03005 or gvg:HMPREF0421_20065
Subsystem: Aminoacyl-tRNA biosynthesis

1. 4-Carboxymethylbut-3-en-4-olide enol-lactonohydrolase, EC 3.1.1.24
   3-oxoadipate-enol-lactone + H2O <-> 3-Oxoadipate + H+  (cytosol)
   Genes: gau:GAU_3020
Subsystem: Benzoate degradation

1. 4-isopropenyl-7-methyloxepan-2-one lactonohydrolase, EC 3.1.1.83
   (4S,7R)-4-Isopropenyl-7-methyl-2-oxo-oxepanone + H2O -> (3S)-6-Hydroxy-3-isopropenyl-heptanoate + H+  (cytosol)
   Genes: lmoi:VV02_08280
Subsystem: Limonene and pinene degradation

1. epsilon-Caprolactone lactonohydrolase, EC 3.1.1.-, 3.1.1.17
   2-Oxepanone + H2O -> 6-Hydroxyhexanoate + H+  (cytosol)
   Genes: lmoi:VV02_08280
Subsystem: Caprolactam degradation

1. GDPmannose:dolichyl-phosphate O-beta-D-mannosyltransferase, EC 2.4.1.83
   GDP-mannose + Dolichyl phosphate + H+ <-> Dolichyl phosphate D-mannose + GDP  (cytosol)
   Genes: nsr:NS506_07821
Subsystem: N-Glycan biosynthesis

1. Phosphoenolpyruvate:glycerone phosphotransferase, EC 2.7.1.121
   Glycerone + Phosphoenolpyruvate -> Pyruvate + Glycerone-phosphate  (cytosol)
   Genes: aey:CDG81_05300
Subsystem: glycerol degradation V

1. Carbonic acid hydro-lyase, EC 4.2.1.1
   H+ + H2CO3 <-> H2O + CO2  (cytosol)
   Genes: gvh:HMPREF9231_0030
Subsystem: cyanate degradation

1. O3-Acetyl-L-serine acetate-lyase (adding hydrogen sulfide), EC 2.5.1.47
   O-Acetyl-L-serine + Selenide <-> Selenocysteine + Acetate  (cytosol)
   Genes: gva:HMPREF0424_0549 or pfla:Pflav_073950
Subsystem: superpathway of seleno-compound metabolism

1. Udp-N-Acetyl-D-Glucosamine:Undecaprenyl-Phosphate N-Acetyl-D-Glucosamine Phosphotransferase, EC 2.7.8.33
   UDP-N-acetylglucosamine + Undecaprenylphosphate <-> Undecaprenyl diphospho N-acetyl-glucosamine + UMP  (cytosol)
   Genes: gva:HMPREF0424_1083
Subsystem: enterobacterial common antigen biosynthesis

1. FMN reductase, EC 1.5.1.-, 1.5.1.29, 1.5.1.38
   NADPH + FMN + H+ <-> NADP + FMNH2  (cytosol)
   Genes: gvg:HMPREF0421_20229
Subsystem: Butirosin and neomycin biosynthesis

1. Acetyl-Coa C-Acyltransferase, Putative / 3-Ketoacyl-Coa Thiolase, Putative, EC 2.3.1.16, 2.3.1.9
   Acetyl-CoA + Butyryl-CoA <-> 3-Oxohexanoyl-CoA + CoA  (cytosol)
   Genes: gva:HMPREF0424_0362
Subsystem: Fatty acid elongation

1. 5-Amino-2-oxopentanoate:2-oxoglutarate aminotransferase, EC 2.6.1.9
   imidazole acetol-phosphate + L-Glutamate <-> L-histidinol-phosphate + 2-Oxoglutarate  (cytosol)
   Genes: gva:HMPREF0424_0235
Subsystem: Histidine metabolism

1. L-Alanine:3-Oxopropanoate Aminotransferase, EC 2.6.1.18
   3-Oxopropanoate + L-Alanine <-> beta-Alanine + Pyruvate  (cytosol)
Subsystem: beta-Alanine metabolism

1. RXN0-724
   Reduced-flavodoxins + UTP + 2 H+ <-> Oxidized-flavodoxins + H2O + dUTP  (cytosol)
Subsystem: pyrimidine deoxyribonucleotides de novo biosynthesis II

1. 4,4'-Diapophytoene:Fad Oxidoreductase, EC 1.3.8.o
   3 FADH2 + 4,4'-Diaponeurosporene -> Dehydrosqualene + 3 FAD  (cytosol)
2. 4,4'-Diapophytoene:Fad Oxidoreductase, EC 1.3.8.2
   Dehydrosqualene -> 4,4'-Diaponeurosporene + 6 H+  (cytosol)
Subsystem: Carotenoid biosynthesis

1. rxn11510, EC 2.7.1.-, 2.7.1.218
   fructoselysine + ATP <-> Fructoselysine 6-phosphate + ADP + H+  (cytosol)
Subsystem: fructoselysine and psicoselysine degradation

1. Acyl-Coa:Sn-Glycerol-3-Phosphate 1-O-Acyltransferase, EC 2.3.1.15
   Glycerol-3-phosphate + strcoa <-> CoA + 1-octadecanoyl-sn-glycerol 3-phosphate  (cytosol)
Subsystem: superpathway of phospholipid biosynthesis I (bacteria)

1. SULFITE-REDUCTASE-FERREDOXIN-RXN, EC 1.8.7.1
   6 Oxidized-ferredoxins + 3 H2O + H2S <-> 6 Reduced-ferredoxins + 6 H+ + Sulfite  (cytosol)
Subsystem: assimilatory sulfate reduction II

1. L-Citrulline N5-carbamoyldihydrolase, EC 3.5.1.20
   H2O + 2 H+ + Citrulline <-> CO2 + NH3 + Ornithine  (cytosol)
Subsystem: L-proline biosynthesis II (from arginine)

1. Anthranilate Hydroxylase, EC 1.14.12.1
   NADH-P-OR-NOP + O2 + 3 H+ + Anthranilate <-> Catechol + NAD(P)+ + CO2 + NH3  (cytosol)
Subsystem: indole-3-acetate degradation

1. rxn46323_c, EC 1.19.6.1
   16 H2O + 16 ATP + N2 + 4 Reduced-flavodoxins <-> 16 ADP + 16 Phosphate + 2 NH3 + 6 H+ + H2 + 4 Oxidized-flavodoxins  (cytosol)
Subsystem: nitrogen fixation II (flavodoxin)

1. rxn42436_c, EC 2.6.1.77
   Hypotaurine + Pyruvate <-> 2-sulfinoacetaldehyde + L-Alanine  (cytosol)
2. rxn44232_c
   2-sulfinoacetaldehyde + H2O <-> Acetaldehyde + Sulfite  (cytosol)
Subsystem: hypotaurine degradation

1. rxn46480_c, EC 2.1.2.11
   H2O + 3-Methyl-2-oxobutanoate + 5,10-Methylenetetrahydromethanopterin <-> 2-Dehydropantoate + H4MPT  (cytosol)
Subsystem: phosphopantothenate biosynthesis III (archaebacteria)

1. rxn46555_c
   Cellotetraose + 3 H2O <-> 4 D-Glucose  (cytosol)
Subsystem: cellulose degradation I (cellulosome)

1. Udp-N-Acetyl-D-Mannosamine:N-Acetyl-Beta-D-Glucosaminyldiphosphoundecaprenol Beta-1,4-N-Acetylmannosaminyltransferase, EC 2.4.1.187
   UDP-N-acetyl-D-mannosamine + Undecaprenyl diphospho N-acetyl-glucosamine <-> N-Acetyl-beta-D-mannosaminyl-1,4-N-acetyl-D- glucosaminyldiphosphoundecaprenol + UDP  (cytosol)
Subsystem: poly(ribitol phosphate) wall teichoic acid biosynthesis I (B. subtilis)

1. rxn42091_c
   L-2,4-Diaminobutyrate + 2 N5-formyl-N5-hydroxy-L-ornithine + 11 ATP + L-Glutamate + L-Lysine + L-Arginine + 2 L-Serine + L-Tyrosine + 2 L-Threonine <-> ferribactin + H2O + 11 PPi + 11 AMP + 22 H+  (cytosol)
2. RXN-11126
   2 N5-formyl-N5-hydroxy-L-ornithine + L-Glutamate + L-Lysine + L-Arginine + 2 L-Serine + L-Tyrosine + 2 L-Threonine + L-2,4-Diaminobutyrate <-> ferribactin + 12 H2O  (cytosol)
Subsystem: pyoverdine I biosynthesis

1. squalene synthase, EC 2.5.1.21
   2 Farnesyldiphosphate + NADH-P-OR-NOP <-> Supraene + 2 PPi + H+ + NAD(P)+  (cytosol)
Subsystem: superpathway of ergosterol biosynthesis I

1. rxn41427_c, EC 2.8.1.m
   3 H+ + H2S + L-Aspartate4-semialdehyde + 2 Reduced-ferredoxins <-> H2O + Homocysteine + 2 Oxidized-ferredoxins  (cytosol)
Subsystem: L-methionine biosynthesis IV (archaea)

1. R09996
   2 NO <-> O2 + N2  (cytosol)
Subsystem: nitrite-dependent anaerobic methane oxidation

1. RXN-9458.ce
   2 Fe2+ [extracellular] <-> 2 Fe2+ [cytosol]
Subsystem: iron reduction and absorption

1. bifurcating [FeFe] hydrogenase, EC 1.12.1.4
   NAD + 2 H2 + 2 Oxidized-ferredoxins <-> NADH + 3 H+ + 2 Reduced-ferredoxins  (cytosol)
Subsystem: hydrogen production I

1. L-aspartate transport via diffusion (extracellular to periplasm)
   L-Aspartate [extracellular] <-> L-Aspartate [cytosol]
Subsystem: C4 photosynthetic carbon assimilation cycle, NAD-ME type

1. NITROGENASE-RXN, EC 1.18.6.1
   16 H2O + 16 ATP + N2 + 8 Reduced-ferredoxins <-> 16 ADP + 16 Phosphate + 2 NH3 + 6 H+ + H2 + 8 Oxidized-ferredoxins  (cytosol)
Subsystem: nitrogen fixation I (ferredoxin)

1. rxn46348_c, EC 1.3.1.101
   (2S)-2,3-bis{[(3R,7R,11R)-3,7,11,15-tetramethylhexadecyl]oxy}propyl phosphate + 8 NAD(P)+ <-> 2,3-Bis-O-(geranylgeranyl)glycerol 1-phosphate + 8 H+ + 8 NADH-P-OR-NOP  (cytosol)
2. rxn45744_c
   16 Oxidized-ferredoxins + (2S)-2,3-bis{[(3R,7R,11R)-3,7,11,15-tetramethylhexadecyl]oxy}propyl phosphate <-> 16 H+ + 2,3-Bis-O-(geranylgeranyl)glycerol 1-phosphate + 16 Reduced-ferredoxins  (cytosol)
Subsystem: archaetidylserine and archaetidylethanolamine biosynthesis